MapMan bin: Cellular respiration > pyruvate oxidation > mitochondrial pyruvate dehydrogenase complex > dihydrolipoamide dehydrogenase component E3
Species: Glycine max
Database: MapMan bin assignment (PLAZA 5.0)
Identifier: 2.2.1.3
Parent bin: Cellular respiration > pyruvate oxidation > mitochondrial pyruvate dehydrogenase complex

Genes assigned to this bin (2):
- LOC547523 (ferric leghemoglobin reductase-2 precursor)
- LOC100788043 (leghemoglobin reductase-like)
